Peptidoglycan biosynthesis in Sodalis glossinidius str. 'morsitans'

Class: Cell wall biogenesis. Proteins placed by automatic annotation (unreviewed entries).

Member: UDP-N-acetylmuramate dehydrogenase (EC 1.3.1.98). Genes: murB (SG0124, Q2NWS6)
  UDP-N-acetyl-alpha-D-muramate + NADP(+) = UDP-N-acetyl-3-O-(1-carboxyvinyl)-alpha-D-glucosamine + NADPH + H(+) [RHEA:12248]
Member: peptidoglycan glycosyltransferase (EC 2.4.99.28). Genes: SG2311 (Q2NQI9), mrdB (SG0796, Q2NUV4), SG0494 (Q2NVQ6), ftsW (SG0448, Q2NVV2)
  [GlcNAc-(1->4)-Mur2Ac(oyl-L-Ala-gamma-D-Glu-L-Lys-D-Ala-D-Ala)](n)-di-trans,octa-cis-undecaprenyl diphosphate + beta-D-GlcNAc-(1->4)-Mur2Ac(oyl-L-Ala-gamma-D-Glu-L-Lys-D-Ala-D-Ala)-di-trans,octa-cis-undecaprenyl diphosphate = [GlcNAc-(1->4)-Mur2Ac(oyl-L-Ala-gamma-D-Glu-L-Lys-D-Ala-D-Ala)](n+1)-di-trans,octa-cis-undecaprenyl diphosphate + di-trans,octa-cis-undecaprenyl diphosphate + H(+) [RHEA:23708]
Member: UDP-N-acetylmuramoyl-tripeptide--D-alanyl-D-alanine ligase (EC 6.3.2.10). Genes: murF (SG0445, Q2NVV5)
  D-alanyl-D-alanine + UDP-N-acetyl-alpha-D-muramoyl-L-alanyl-gamma-D-glutamyl-meso-2,6-diaminopimelate + ATP = UDP-N-acetyl-alpha-D-muramoyl-L-alanyl-gamma-D-glutamyl-meso-2,6-diaminopimeloyl-D-alanyl-D-alanine + ADP + phosphate + H(+) [RHEA:28374]
Other members. Genes: murJ (SG1247, Q2NTK3), SG1042 (Q2NU58), SG0921 (Q2NUH9), mrdA (SG0797, Q2NUV3), SG0795 (Q2NUV5), ftsI (SG0443, Q2NVV7)
